Pathway: Vitamin B6 metabolism - Lysobacter auxotrophicus
KEGG pathway laux00750
Organism: Lysobacter auxotrophicus (Prokaryotes > Bacteria > other Gammaproteobacteria > Lysobacter)
The steps and any description are KEGG's general ones. This genome's genes are matched to them by orthology.
Class: Metabolism > Metabolism of cofactors and vitamins

## Pyridoxal phosphate biosynthesis, erythrose-4P => pyridoxal-P (module M00124, partly present)
Step 1: D-Erythrose 4-phosphate <=> 4-Phospho-D-erythronate. Reaction R01825. No gene is listed for this step.
Step 2: 4-Phospho-D-erythronate <=> 2-Oxo-3-hydroxy-4-phosphobutanoate. Reaction R04210. No gene is listed for this step.
Step 3: 2-Oxo-3-hydroxy-4-phosphobutanoate <=> O-Phospho-4-hydroxy-L-threonine. O-Phospho-4-hydroxy-L-threonine + 2-Oxoglutarate <=> 2-Oxo-3-hydroxy-4-phosphobutanoate + L-Glutamate (R05085, EC 2.6.1.52). Catalysed by phosphoserine aminotransferase: serC (LA521A_21350).
Step 4: O-Phospho-4-hydroxy-L-threonine => 2-Amino-3-oxo-4-phosphonooxybutyrate. O-Phospho-4-hydroxy-L-threonine + NAD+ <=> 2-Amino-3-oxo-4-phosphonooxybutyrate + NADH + H+ (R05681, EC 1.1.1.262). Catalysed by 4-hydroxythreonine-4-phosphate dehydrogenase: pdxA (LA521A_08710).
Step 5: 2-Amino-3-oxo-4-phosphonooxybutyrate => 3-Amino-2-oxopropyl phosphate. 2-Amino-3-oxo-4-phosphonooxybutyrate <=> 3-Amino-2-oxopropyl phosphate + CO2 (R07406, EC 1.1.1.262). Catalysed by 4-hydroxythreonine-4-phosphate dehydrogenase: pdxA.
Step 6: 3-Amino-2-oxopropyl phosphate => Pyridoxine phosphate. 3-Amino-2-oxopropyl phosphate + 1-Deoxy-D-xylulose 5-phosphate <=> Pyridoxine phosphate + Orthophosphate + 2 H2O (R05838, EC 2.6.99.2). Catalysed by pyridoxine 5-phosphate synthase: LA521A_00120.
Step 7: Pyridoxine phosphate => Pyridoxal phosphate. Pyridoxine phosphate + Oxygen <=> Hydrogen peroxide + Pyridoxal phosphate (R00278, EC 1.4.3.5). Catalysed by pyridoxamine 5'-phosphate oxidase: pdxH (LA521A_29180).

## Further reactions
  O-Phospho-4-hydroxy-L-threonine => 4-Hydroxy-L-threonine. O-Phospho-4-hydroxy-L-threonine + H2O <=> 4-Hydroxy-L-threonine + Orthophosphate (R05086, EC 4.2.3.1). Catalysed by threonine synthase: LA521A_17230, thrC (LA521A_32030).
  Pyridoxine <=> Pyridoxal. Pyridoxine + Oxygen <=> Pyridoxal + Hydrogen peroxide (R01711, EC 1.4.3.5). Catalysed by pyridoxamine 5'-phosphate oxidase: pdxH.
  Pyridoxamine phosphate => Pyridoxal phosphate. Pyridoxamine phosphate + H2O + Oxygen <=> Pyridoxal phosphate + Ammonia + Hydrogen peroxide (R00277, EC 1.4.3.5). Catalysed by pyridoxamine 5'-phosphate oxidase: pdxH.
  Pyridoxamine <=> Pyridoxal. Pyridoxamine + H2O + Oxygen <=> Pyridoxal + Ammonia + Hydrogen peroxide (R01710, EC 1.4.3.5). Catalysed by pyridoxamine 5'-phosphate oxidase: pdxH.
